Na+-translocating Fd:NADH oxidoreductase in Raoultella ornithinolytica B6

Genome GCF_000367425.1 (Gammaproteobacteria); 6 of 6 orthologous groups present.

- RnfA, Na+-translocating ferredoxin:NAD+ oxidoreductase RNF, RnfA subunit (COG4657; EC 7.2.1.2): RORB6_RS05145 (WP_004862649.1, 193 aa)
- RnfB, Na+-translocating ferredoxin:NAD+ oxidoreductase RNF, RnfB subunit (COG2878; EC 7.2.1.2): RORB6_RS05140 (WP_015584207.1, 192 aa)
- RnfC, Na+-translocating ferredoxin:NAD+ oxidoreductase  RNF, RnfC subunit (COG4656; EC 7.2.1.2): RORB6_RS05135 (WP_015584206.1, 693 aa)
- RnfD, Na+-translocating ferredoxin:NAD+ oxidoreductase  RNF, RnfD subunit (COG4658; EC 7.2.1.2): RORB6_RS05130 (WP_004862657.1, 350 aa)
- RnfE, Na+-translocating ferredoxin:NAD+ oxidoreductase  RNF, RnfE subunit (COG4660; EC 7.2.1.2): RORB6_RS05120 (WP_015584204.1, 234 aa)
- RnfG, Na+-translocating ferredoxin:NAD+ oxidoreductase RNF, RnfG subunit (COG4659; EC 7.2.1.2): RORB6_RS05125 (WP_015584205.1, 206 aa)
